Organism: Triticum dicoccoides
Source: MapMan bin assignment (PLAZA 5.0)

Genes assigned to this bin (14):
- LOC119340770 (putative 1-phosphatidylinositol-3-phosphate 5-kinase FAB1C)
- LOC119357331 (putative 1-phosphatidylinositol-3-phosphate 5-kinase FAB1D)
- LOC119328556 (1-phosphatidylinositol-3-phosphate 5-kinase FAB1B-like)
- TRIDC4BG027850
- LOC119285891 (1-phosphatidylinositol-3-phosphate 5-kinase FAB1B-like)
- TRIDC2BG028870
- TRIDC5AG033000
- LOC119366638 (putative 1-phosphatidylinositol-3-phosphate 5-kinase FAB1D)
- LOC119277774 (putative 1-phosphatidylinositol-3-phosphate 5-kinase FAB1D)
- TRIDC2AG024290
- LOC119340466 (1-phosphatidylinositol-3-phosphate 5-kinase FAB1B-like)
- LOC119338298 (putative 1-phosphatidylinositol-3-phosphate 5-kinase FAB1D)
- LOC119333312 (putative 1-phosphatidylinositol-3-phosphate 5-kinase FAB1D)
- LOC119331733 (putative 1-phosphatidylinositol-3-phosphate 5-kinase FAB1C)

MapMan bin: Multi-process regulation > phosphatidylinositol and inositol phosphate system > biosynthesis > phosphatidylinositol kinase activities > phosphatidylinositol 3-phosphate 5-kinase (FAB1)
Identifier: 27.5.1.4.4
Parent bin: Multi-process regulation > phosphatidylinositol and inositol phosphate system > biosynthesis > phosphatidylinositol kinase activities
